# Ascorbate and aldarate metabolism - Xiphophorus hellerii (green swordtail)
KEGG pathway xhe00053
Organism: Xiphophorus hellerii (green swordtail) (Eukaryotes > Animals > Fishes > other Teleostei)
The steps and any description are KEGG's general ones. This genome's genes are matched to them by orthology.
Class: Metabolism > Carbohydrate metabolism

[Ascorbate biosynthesis, animals, glucose-1P => ascorbate (module M00129, partly present)]
1) D-Glucose 1-phosphate => UDP-glucose. UTP + D-Glucose 1-phosphate <=> Diphosphate + UDP-glucose (R00289, EC 2.7.7.9). Catalysed by UTP--glucose-1-phosphate uridylyltransferase: ugp2b (116713155), 116719752.
2) UDP-glucose => UDP-glucuronate. UDP-glucose + H2O + 2 NAD+ <=> UDP-glucuronate + 2 NADH + 2 H+ (R00286, EC 1.1.1.22). Catalysed by UDPglucose 6-dehydrogenase: ugdh (116720368).
3) UDP-glucuronate <=> beta-D-Glucuronoside. UDP-glucuronate + ROH <=> UDP + beta-D-Glucuronoside (R01383, EC 2.4.1.17). Catalysed by glucuronosyltransferase: 116711688, 116718434, 116718435, 116718576, 116718577, 116718578, 116721466, 116723011, 116723012, 116725041, 116727614, 116728023, 116728024, 116729641, 116729642, 116730057, 116730058, 116730084, 116730085, 116730086, 116730088, 116730089, 116733009, 116733010, 116733011, 116733014.
4) beta-D-Glucuronoside => D-Glucuronate. H2O + beta-D-Glucuronoside <=> D-Glucuronate + Alcohol (R01478, EC 3.2.1.31). Catalysed by beta-glucuronidase: gusb (116728596); klotho: kl (116728954).
5) D-Glucuronate <=> L-Gulonate. L-Gulonate + NADP+ <=> D-Glucuronate + NADPH + H+ (R01481, EC 1.1.1.2). Catalysed by alcohol dehydrogenase (NADP+): akr1a1b (116726253), akr1a1a (116729348).
6) L-Gulonate <=> L-Gulono-1,4-lactone. L-Gulono-1,4-lactone + H2O <=> L-Gulonate (R02933, EC 3.1.1.17). Catalysed by gluconolactonase: rgn (116715701).
7) L-Gulono-1,4-lactone => Ascorbate. Reaction R03184 then R00647 or R10053. No gene is listed for this step.

[UDP-GlcA biosynthesis, myo-inositol => GlcA => UDP-GlcA (module M00994, partly present)]
1) myo-Inositol => D-Glucuronate. myo-Inositol + Oxygen <=> D-Glucuronate + H2O (R01184, EC 1.13.99.1). Catalysed by inositol oxygenase: miox (116707717).
2) D-Glucuronate <=> D-Glucuronate 1-phosphate. ATP + D-Glucuronate <=> ADP + D-Glucuronate 1-phosphate (R01476, EC 2.7.1.43). Catalysed by glucuronokinase: gkup (116737286).
3) D-Glucuronate 1-phosphate => UDP-glucuronate. Reaction R01381. No gene is listed for this step.

[Further reactions]
* UDP-glucuronate => D-Glucuronate. UDP-glucuronate + H2O <=> UDP + D-Glucuronate (R08615, EC 2.4.1.17). Catalysed by glucuronosyltransferase: 116711688, 116718434, 116718435, 116718576, 116718577, 116718578, 116721466, 116723011, 116723012, 116725041, 116727614, 116728023, 116728024, 116729641, 116729642, 116730057, 116730058, 116730084, 116730085, 116730086, 116730088, 116730089, 116733009, 116733010, 116733011, 116733014.
* D-Glucuronolactone <=> D-Glucarate. D-Glucuronolactone + NAD+ + 2 H2O <=> D-Glucarate + NADH + H+ (R02957, EC 1.2.1.3). Catalysed by aldehyde dehydrogenase (NAD+): 116708208, 116708209, 116717076, aldh3a2b (116728983), aldh16a1 (116736062); aldehyde dehydrogenase family 9 member A1: aldh9a1b (116721132), aldh9a1a.1 (116726383); aldehyde dehydrogenase family 7 member A1: aldh7a1 (116726093).
* 2,5-Dioxopentanoate <=> 2-Oxoglutarate. 2,5-Dioxopentanoate + NADP+ + H2O <=> 2-Oxoglutarate + NADPH + H+ (R00264, EC 1.2.1.3). Catalysed by aldehyde dehydrogenase (NAD+): 116708208, 116708209, 116717076, aldh3a2b, aldh16a1.

[Compounds on the reference map, across all species]
Pyruvate; 2-Oxoglutarate; UDP-glucose; Ascorbate; GDP-mannose; myo-Inositol; UDP-glucuronate; D-Glucuronate; D-Arabinose; D-Xylulose 5-phosphate; L-Arabinose; D-Galacturonate; 2,5-Dioxopentanoate; L-Arabinonate; D-Tagaturonate; UDP-D-galacturonate; 3-Dehydro-L-gulonate; D-Arabinono-1,4-lactone; 5-Dehydro-4-deoxy-D-glucarate; 2-Dehydro-3-deoxy-L-arabinonate; L-Gulonate; D-Glucarate; D-Arabinonate; D-Galactarate; L-Gulono-1,4-lactone; Monodehydroascorbate; L-Ribulose 5-phosphate; L-Arabinono-1,4-lactone; L-Galactono-1,4-lactone; 2-Hydroxy-3-oxopropanoate; Threonate; L-Galactose; GDP-L-galactose; D-Glucuronolactone; beta-D-Glucuronoside; 3-Dehydro-L-threonate; L-xylo-Hexulonolactone; L-Xylulose 5-phosphate; 2-Dehydro-3-deoxy-D-xylonate; 2-Dehydro-3-deoxy-D-glucarate; 1-Phospho-alpha-D-galacturonate; (4R,5S)-4,5,6-Trihydroxy-2,3-dioxohexanoate; D-Glucuronate 1-phosphate; L-Xylonate; L-Lyxonate; Dehydroascorbate; Dehydro-D-arabinono-1,4-lactone; 3-Dehydro-L-gulonate 6-phosphate; L-Gulose; L-Gulose 1-phosphate; GDP-L-gulose; beta-L-Galactose 1-phosphate; L-Galactonate; L-Ascorbate 6-phosphate; D-Galactaro-1,5-lactone; D-Galactaro-1,4-lactone; L-Galactono-1,5-lactone

[Related pathways]
* Citrate cycle (TCA cycle); Pentose and glucuronate interconversions; Fructose and mannose metabolism; Amino sugar and nucleotide sugar metabolism; Glyoxylate and dicarboxylate metabolism
